# Carubv10010224m.g targets (part 6 of 6)

Organism: Capsella rubella
Source: PlantRegMap
Method: promoter scan with the factor's binding motif, no further support

Genes with the motif in their promoter, continued:
Carubv10009386m.g, Carubv10020579m.g, Carubv10015547m.g, Carubv10015871m.g, Carubv10007297m.g, Carubv10011681m.g, Carubv10001551m.g, Carubv10013106m.g, Carubv10018266m.g, Carubv10027977m.g, Carubv10005944m.g, Carubv10016574m.g, Carubv10010088m.g, Carubv10000422m.g, Carubv10012957m.g, Carubv10027956m.g, Carubv10006515m.g, Carubv10023606m.g, Carubv10016819m.g, Carubv10009113m.g, Carubv10026228m.g, Carubv10027781m.g, Carubv10011915m.g, Carubv10028639m.g, Carubv10003408m.g,
Carubv10013527m.g, Carubv10022653m.g, Carubv10021626m.g, Carubv10026159m.g, Carubv10008685m.g, Carubv10028446m.g, Carubv10022607m.g, Carubv10024886m.g, Carubv10017737m.g, Carubv10009423m.g, Carubv10018431m.g, Carubv10003153m.g, Carubv10027705m.g, Carubv10019155m.g, Carubv10027276m.g, Carubv10028554m.g, Carubv10027115m.g, Carubv10012126m.g, Carubv10026261m.g, Carubv10016456m.g, Carubv10014033m.g, Carubv10012681m.g, Carubv10018584m.g, Carubv10024447m.g, Carubv10001530m.g,
Carubv10024227m.g, Carubv10020675m.g, Carubv10014136m.g, Carubv10008345m.g, Carubv10008452m.g, Carubv10012148m.g, Carubv10024601m.g, Carubv10019504m.g, Carubv10006336m.g, Carubv10018876m.g, Carubv10005058m.g, Carubv10021581m.g, Carubv10013753m.g, Carubv10028354m.g, Carubv10005468m.g, Carubv10010286m.g, Carubv10005228m.g, Carubv10001367m.g, Carubv10005198m.g, Carubv10016631m.g, Carubv10004021m.g, Carubv10006495m.g, Carubv10004067m.g, Carubv10007996m.g, Carubv10021247m.g,
Carubv10015512m.g, Carubv10009618m.g, Carubv10025992m.g, Carubv10015727m.g, Carubv10002580m.g, Carubv10004923m.g, Carubv10001209m.g, Carubv10026099m.g, Carubv10021044m.g, Carubv10013299m.g, Carubv10022809m.g, Carubv10006957m.g, Carubv10010972m.g, Carubv10024068m.g, Carubv10024322m.g, Carubv10008863m.g, Carubv10012642m.g, Carubv10008038m.g, Carubv10024452m.g, Carubv10002884m.g, Carubv10003075m.g, Carubv10015553m.g, Carubv10014051m.g, Carubv10026060m.g, Carubv10016239m.g,
Carubv10009752m.g, Carubv10006659m.g, Carubv10004071m.g, Carubv10002051m.g, Carubv10003997m.g, Carubv10003707m.g, Carubv10004054m.g, Carubv10000718m.g, Carubv10000275m.g, Carubv10005888m.g, Carubv10018671m.g, Carubv10018757m.g, Carubv10026654m.g, Carubv10024331m.g, Carubv10025669m.g, Carubv10006236m.g, Carubv10021070m.g, Carubv10002726m.g, Carubv10006817m.g, Carubv10020254m.g, Carubv10016165m.g, Carubv10008606m.g, Carubv10000525m.g, Carubv10015105m.g, Carubv10013097m.g,
Carubv10010812m.g, Carubv10009358m.g, Carubv10009014m.g, Carubv10000912m.g, Carubv10014084m.g, Carubv10025599m.g, Carubv10003569m.g, Carubv10013816m.g, Carubv10017375m.g, Carubv10025677m.g, Carubv10024106m.g, Carubv10000151m.g, Carubv10017589m.g, Carubv10006325m.g, Carubv10008314m.g, Carubv10025439m.g, Carubv10016715m.g, Carubv10005570m.g, Carubv10007834m.g, Carubv10012252m.g, Carubv10000978m.g, Carubv10000886m.g, Carubv10009579m.g, Carubv10014822m.g, Carubv10002106m.g,
Carubv10022974m.g, Carubv10006287m.g, Carubv10008126m.g, Carubv10025809m.g, Carubv10025511m.g, Carubv10017043m.g, Carubv10014322m.g, Carubv10017911m.g, Carubv10017006m.g, Carubv10011365m.g, Carubv10010371m.g, Carubv10023701m.g, Carubv10009865m.g, Carubv10003525m.g, Carubv10023852m.g, Carubv10008437m.g, Carubv10002819m.g, Carubv10005566m.g, Carubv10018233m.g, Carubv10019316m.g, Carubv10022539m.g, Carubv10015036m.g, Carubv10022340m.g, Carubv10010018m.g, Carubv10010285m.g,
Carubv10011148m.g, Carubv10023112m.g, Carubv10017167m.g, Carubv10022768m.g, Carubv10021602m.g, Carubv10016027m.g, Carubv10026371m.g, Carubv10027315m.g, Carubv10008506m.g, Carubv10025269m.g, Carubv10024310m.g, Carubv10017917m.g, Carubv10014306m.g, Carubv10024797m.g, Carubv10017109m.g, Carubv10016999m.g, Carubv10026940m.g, Carubv10008780m.g, Carubv10008815m.g, Carubv10019808m.g, Carubv10006122m.g, Carubv10028212m.g, Carubv10021488m.g, Carubv10015299m.g, Carubv10018589m.g,
Carubv10017781m.g, Carubv10015552m.g, Carubv10011932m.g, Carubv10007908m.g, Carubv10016418m.g, Carubv10008316m.g, Carubv10026497m.g, Carubv10026609m.g, Carubv10021760m.g, Carubv10025171m.g, Carubv10024258m.g, Carubv10005049m.g, Carubv10028134m.g, Carubv10000090m.g, Carubv10028683m.g, Carubv10028073m.g, Carubv10015079m.g, Carubv10028315m.g, Carubv10001882m.g, Carubv10016791m.g, Carubv10005182m.g, Carubv10020121m.g, Carubv10004349m.g, Carubv10028666m.g, Carubv10002005m.g,
Carubv10000297m.g, Carubv10005071m.g, Carubv10004960m.g, Carubv10020782m.g, Carubv10001081m.g, Carubv10005152m.g, Carubv10004410m.g, Carubv10010709m.g, Carubv10010853m.g, Carubv10006156m.g, Carubv10026372m.g, Carubv10026695m.g, Carubv10009689m.g, Carubv10016431m.g, Carubv10018768m.g, Carubv10015209m.g, Carubv10005470m.g, Carubv10008135m.g, Carubv10005508m.g, Carubv10019932m.g, Carubv10022021m.g, Carubv10014017m.g, Carubv10000418m.g, Carubv10024875m.g, Carubv10024833m.g,
Carubv10020714m.g, Carubv10023896m.g, Carubv10024179m.g, Carubv10016206m.g, Carubv10022473m.g, Carubv10002200m.g, Carubv10017321m.g, Carubv10013361m.g, Carubv10001713m.g, Carubv10023868m.g, Carubv10012082m.g, Carubv10013237m.g, Carubv10003339m.g, Carubv10015484m.g, Carubv10013201m.g, Carubv10026878m.g, Carubv10002654m.g, Carubv10021290m.g, Carubv10006610m.g, Carubv10000568m.g, Carubv10014162m.g, Carubv10022574m.g, Carubv10015778m.g, Carubv10016877m.g, Carubv10002964m.g,
Carubv10019406m.g, Carubv10001311m.g, Carubv10002796m.g, Carubv10010299m.g, Carubv10027032m.g, Carubv10023745m.g, Carubv10023378m.g, Carubv10006145m.g, Carubv10009701m.g, Carubv10001150m.g, Carubv10009758m.g, Carubv10004010m.g, Carubv10009650m.g, Carubv10022362m.g, Carubv10005615m.g, Carubv10001103m.g, Carubv10022414m.g, Carubv10028224m.g, Carubv10001296m.g, Carubv10000438m.g, Carubv10014053m.g, Carubv10002981m.g, Carubv10019650m.g, Carubv10026170m.g, Carubv10016983m.g,
Carubv10019238m.g, Carubv10006280m.g, Carubv10024122m.g, Carubv10018344m.g, Carubv10005875m.g, Carubv10006643m.g, Carubv10014867m.g, Carubv10017307m.g, Carubv10018426m.g, Carubv10027816m.g, Carubv10016311m.g, Carubv10020884m.g, Carubv10012206m.g, Carubv10019173m.g, Carubv10018152m.g, Carubv10028229m.g, Carubv10003832m.g, Carubv10027556m.g, Carubv10001145m.g, Carubv10006030m.g, Carubv10025970m.g, Carubv10004550m.g, Carubv10012035m.g, Carubv10005645m.g, Carubv10000489m.g,
Carubv10019687m.g, Carubv10022515m.g, Carubv10014112m.g, Carubv10013050m.g, Carubv10021805m.g, Carubv10002743m.g, Carubv10017129m.g, Carubv10013312m.g, Carubv10000626m.g, Carubv10019166m.g, Carubv10020097m.g, Carubv10005180m.g, Carubv10016014m.g, Carubv10025861m.g, Carubv10006263m.g, Carubv10018083m.g, Carubv10005219m.g, Carubv10007422m.g, Carubv10014103m.g, Carubv10025940m.g, Carubv10028060m.g, Carubv10013351m.g, Carubv10021014m.g, Carubv10021622m.g, Carubv10014774m.g,
Carubv10018600m.g, Carubv10016075m.g, Carubv10021382m.g, Carubv10026374m.g, Carubv10028205m.g, Carubv10013192m.g, Carubv10018325m.g, Carubv10025336m.g, Carubv10016604m.g, Carubv10017085m.g, Carubv10000472m.g, Carubv10023945m.g, Carubv10024856m.g, Carubv10002765m.g, Carubv10024764m.g, Carubv10011145m.g, Carubv10025306m.g, Carubv10002269m.g, Carubv10004567m.g, Carubv10001221m.g, Carubv10015790m.g, Carubv10019462m.g, Carubv10027266m.g, Carubv10021718m.g, Carubv10012059m.g,
Carubv10025663m.g, Carubv10000442m.g, Carubv10002623m.g, Carubv10004952m.g, Carubv10011037m.g, Carubv10028260m.g, Carubv10023861m.g, Carubv10013374m.g, Carubv10020088m.g, Carubv10009166m.g, Carubv10014100m.g, Carubv10027233m.g, Carubv10023680m.g, Carubv10013757m.g, Carubv10002192m.g, Carubv10011744m.g, Carubv10011498m.g, Carubv10019229m.g, Carubv10002998m.g, Carubv10026053m.g, Carubv10016525m.g, Carubv10016812m.g, Carubv10000505m.g, Carubv10025045m.g, Carubv10008482m.g,
Carubv10022432m.g, Carubv10027377m.g, Carubv10008777m.g, Carubv10013269m.g, Carubv10000799m.g, Carubv10022675m.g, Carubv10003875m.g, Carubv10023197m.g, Carubv10025064m.g, Carubv10027125m.g, Carubv10001689m.g, Carubv10005028m.g, Carubv10014599m.g, Carubv10002274m.g, Carubv10012489m.g, Carubv10023963m.g, Carubv10005501m.g, Carubv10014630m.g, Carubv10014908m.g, Carubv10014775m.g, Carubv10011204m.g, Carubv10026089m.g, Carubv10024958m.g, Carubv10021200m.g, Carubv10005483m.g,
Carubv10023629m.g, Carubv10021193m.g, Carubv10000671m.g, Carubv10005847m.g, Carubv10001662m.g, Carubv10000317m.g, Carubv10000139m.g, Carubv10028036m.g, Carubv10012644m.g, Carubv10021003m.g, Carubv10002248m.g, Carubv10006577m.g, Carubv10013288m.g, Carubv10018170m.g, Carubv10011069m.g, Carubv10012970m.g, Carubv10023177m.g, Carubv10017890m.g, Carubv10023201m.g, Carubv10003239m.g, Carubv10019392m.g, Carubv10005529m.g, Carubv10011200m.g, Carubv10007692m.g, Carubv10020025m.g,
Carubv10016900m.g, Carubv10028384m.g, Carubv10008730m.g, Carubv10020770m.g, Carubv10012896m.g, Carubv10020051m.g, Carubv10027921m.g, Carubv10014268m.g, Carubv10006810m.g, Carubv10017512m.g, Carubv10004197m.g, Carubv10012927m.g, Carubv10020869m.g, Carubv10009937m.g, Carubv10001633m.g, Carubv10015881m.g, Carubv10010655m.g, Carubv10008975m.g, Carubv10026982m.g, Carubv10003353m.g, Carubv10014751m.g, Carubv10003869m.g, Carubv10026133m.g, Carubv10021832m.g, Carubv10000154m.g,
Carubv10023632m.g, Carubv10001999m.g, Carubv10012359m.g, Carubv10027138m.g, Carubv10012253m.g, Carubv10027153m.g, Carubv10026718m.g, Carubv10003959m.g, Carubv10026913m.g, Carubv10019076m.g, Carubv10008924m.g, Carubv10018123m.g, Carubv10002398m.g, Carubv10005850m.g, Carubv10011892m.g, Carubv10007614m.g, Carubv10002734m.g, Carubv10005436m.g, Carubv10005430m.g, Carubv10027585m.g, Carubv10026786m.g, Carubv10001215m.g, Carubv10001525m.g, Carubv10019021m.g, Carubv10000542m.g,
Carubv10008744m.g, Carubv10024503m.g, Carubv10004319m.g, Carubv10008090m.g, Carubv10011638m.g, Carubv10025634m.g, Carubv10007152m.g, Carubv10011256m.g, Carubv10010639m.g, Carubv10001921m.g, Carubv10020525m.g, Carubv10010313m.g, Carubv10017898m.g, Carubv10023882m.g, Carubv10008543m.g, Carubv10001516m.g, Carubv10015353m.g, Carubv10022847m.g, Carubv10000837m.g, Carubv10004737m.g, Carubv10009720m.g, Carubv10028414m.g, Carubv10008714m.g, Carubv10002822m.g, Carubv10011925m.g,
Carubv10016141m.g, Carubv10002435m.g, Carubv10021776m.g, Carubv10021905m.g, Carubv10024531m.g, Carubv10020688m.g, Carubv10025029m.g, Carubv10023515m.g, Carubv10017864m.g, Carubv10009295m.g, Carubv10003020m.g, Carubv10019794m.g, Carubv10024418m.g, Carubv10010304m.g, Carubv10001100m.g, Carubv10005714m.g, Carubv10006434m.g, Carubv10004286m.g, Carubv10007039m.g, Carubv10018516m.g, Carubv10013376m.g, Carubv10007854m.g, Carubv10000681m.g, Carubv10003193m.g, Carubv10005994m.g,
Carubv10000135m.g, Carubv10010265m.g, Carubv10024424m.g, Carubv10010991m.g, Carubv10015559m.g, Carubv10012391m.g, Carubv10007704m.g, Carubv10018177m.g, Carubv10003318m.g, Carubv10003304m.g, Carubv10012575m.g, Carubv10028424m.g, Carubv10001234m.g, Carubv10004747m.g, Carubv10019709m.g, Carubv10023017m.g, Carubv10003403m.g, Carubv10020838m.g, Carubv10022849m.g, Carubv10022560m.g, Carubv10011908m.g, Carubv10018145m.g, Carubv10002537m.g, Carubv10019588m.g, Carubv10021544m.g,
Carubv10009860m.g, Carubv10008607m.g, Carubv10005522m.g, Carubv10013595m.g, Carubv10012727m.g, Carubv10008081m.g, Carubv10018697m.g, Carubv10007232m.g, Carubv10014711m.g, Carubv10009196m.g, Carubv10002869m.g, Carubv10005151m.g, Carubv10003773m.g, Carubv10007641m.g, Carubv10023665m.g, Carubv10011921m.g, Carubv10005499m.g, Carubv10012282m.g, Carubv10002102m.g, Carubv10011118m.g, Carubv10026398m.g, Carubv10018357m.g, Carubv10016144m.g, Carubv10001152m.g, Carubv10027482m.g,
Carubv10000096m.g, Carubv10014623m.g, Carubv10009883m.g, Carubv10006479m.g, Carubv10012945m.g, Carubv10018315m.g, Carubv10005412m.g, Carubv10004878m.g, Carubv10028123m.g, Carubv10006686m.g, Carubv10019350m.g, Carubv10010820m.g, Carubv10013252m.g, Carubv10008253m.g, Carubv10013356m.g, Carubv10000380m.g, Carubv10012361m.g, Carubv10020402m.g, Carubv10014816m.g, Carubv10011795m.g, Carubv10021316m.g, Carubv10020680m.g, Carubv10026799m.g, Carubv10025567m.g, Carubv10023837m.g,
Carubv10003255m.g, Carubv10004404m.g, Carubv10024870m.g, Carubv10013768m.g, Carubv10028181m.g, Carubv10001580m.g, Carubv10022148m.g, Carubv10019718m.g, Carubv10002284m.g, Carubv10020601m.g, Carubv10014706m.g, Carubv10002227m.g, Carubv10026626m.g, Carubv10019481m.g, Carubv10011719m.g, Carubv10011460m.g, Carubv10009759m.g, Carubv10002487m.g, Carubv10002970m.g, Carubv10001886m.g, Carubv10011167m.g, Carubv10021401m.g, Carubv10005318m.g, Carubv10022136m.g, Carubv10023082m.g,
Carubv10020067m.g, Carubv10012234m.g, Carubv10013206m.g, Carubv10011004m.g, Carubv10012161m.g, Carubv10005416m.g, Carubv10005980m.g, Carubv10005505m.g, Carubv10006380m.g, Carubv10026545m.g, Carubv10002420m.g, Carubv10021082m.g, Carubv10024611m.g, Carubv10004147m.g, Carubv10015981m.g, Carubv10001529m.g, Carubv10016769m.g, Carubv10014710m.g, Carubv10012456m.g, Carubv10010400m.g, Carubv10023397m.g, Carubv10015416m.g, Carubv10015700m.g, Carubv10004651m.g, Carubv10025050m.g,
Carubv10018051m.g, Carubv10026636m.g, Carubv10027842m.g, Carubv10009264m.g, Carubv10023287m.g, Carubv10025066m.g, Carubv10002683m.g, Carubv10017327m.g, Carubv10018944m.g, Carubv10004801m.g, Carubv10023975m.g, Carubv10022850m.g, Carubv10004928m.g, Carubv10009033m.g, Carubv10021696m.g, Carubv10026685m.g, Carubv10001622m.g, Carubv10015819m.g, Carubv10010704m.g, Carubv10004371m.g, Carubv10018517m.g, Carubv10018394m.g, Carubv10008806m.g, Carubv10025295m.g, Carubv10000698m.g,
Carubv10006282m.g, Carubv10027490m.g, Carubv10009275m.g, Carubv10002787m.g, Carubv10006547m.g, Carubv10028588m.g, Carubv10028206m.g, Carubv10016658m.g, Carubv10000803m.g, Carubv10011629m.g, Carubv10022167m.g, Carubv10002095m.g, Carubv10004169m.g, Carubv10002921m.g, Carubv10009028m.g, Carubv10023986m.g, Carubv10010776m.g, Carubv10006856m.g, Carubv10018446m.g, Carubv10021682m.g, Carubv10004359m.g, Carubv10005155m.g, Carubv10021144m.g, Carubv10013359m.g, Carubv10005500m.g,
Carubv10013458m.g, Carubv10015625m.g, Carubv10008180m.g, Carubv10027339m.g, Carubv10019786m.g, Carubv10022088m.g, Carubv10004794m.g, Carubv10026319m.g, Carubv10026339m.g, Carubv10002647m.g, Carubv10018418m.g, Carubv10016357m.g, Carubv10001612m.g, Carubv10008092m.g, Carubv10013590m.g, Carubv10017174m.g, Carubv10019926m.g, Carubv10015290m.g, Carubv10007856m.g, Carubv10028383m.g, Carubv10018566m.g, Carubv10015428m.g, Carubv10010468m.g, Carubv10013332m.g, Carubv10001188m.g,
Carubv10019673m.g, Carubv10025466m.g, Carubv10001135m.g, Carubv10006651m.g, Carubv10024316m.g, Carubv10013495m.g, Carubv10006626m.g, Carubv10016491m.g, Carubv10018564m.g, Carubv10024324m.g, Carubv10018597m.g, Carubv10015726m.g, Carubv10004792m.g, Carubv10027755m.g, Carubv10010514m.g, Carubv10006022m.g, Carubv10017293m.g, Carubv10020346m.g, Carubv10006912m.g, Carubv10028380m.g, Carubv10016399m.g, Carubv10007729m.g, Carubv10015771m.g, Carubv10017336m.g, Carubv10008709m.g,
Carubv10025289m.g, Carubv10004940m.g, Carubv10027981m.g, Carubv10013377m.g, Carubv10024988m.g, Carubv10014210m.g, Carubv10021876m.g, Carubv10003375m.g, Carubv10020325m.g, Carubv10001993m.g, Carubv10015775m.g, Carubv10000953m.g, Carubv10009155m.g, Carubv10001600m.g, Carubv10010436m.g, Carubv10011821m.g, Carubv10018988m.g, Carubv10006270m.g, Carubv10010143m.g, Carubv10020890m.g, Carubv10024209m.g, Carubv10009845m.g, Carubv10026341m.g, Carubv10014083m.g, Carubv10014641m.g,
Carubv10007805m.g, Carubv10015144m.g, Carubv10024129m.g, Carubv10020589m.g, Carubv10003676m.g, Carubv10022778m.g, Carubv10016049m.g, Carubv10022413m.g, Carubv10021601m.g, Carubv10018133m.g, Carubv10004586m.g, Carubv10025374m.g, Carubv10015423m.g, Carubv10004058m.g, Carubv10006731m.g, Carubv10008854m.g, Carubv10014869m.g, Carubv10016365m.g, Carubv10025263m.g, Carubv10000625m.g, Carubv10007158m.g, Carubv10017865m.g, Carubv10017021m.g, Carubv10008567m.g, Carubv10004933m.g,
Carubv10011327m.g, Carubv10027317m.g, Carubv10001274m.g, Carubv10008733m.g, Carubv10014621m.g, Carubv10016040m.g, Carubv10027405m.g, Carubv10000211m.g, Carubv10020583m.g, Carubv10015584m.g, Carubv10008674m.g, Carubv10022497m.g, Carubv10027458m.g, Carubv10024998m.g, Carubv10011655m.g, Carubv10026000m.g, Carubv10022732m.g, Carubv10017978m.g, Carubv10012551m.g, Carubv10006132m.g, Carubv10005623m.g, Carubv10023866m.g, Carubv10008195m.g, Carubv10028389m.g, Carubv10007322m.g,
Carubv10009471m.g, Carubv10022479m.g, Carubv10012919m.g, Carubv10012235m.g, Carubv10020911m.g, Carubv10022851m.g, Carubv10008179m.g, Carubv10012238m.g, Carubv10022061m.g, Carubv10025840m.g, Carubv10014890m.g, Carubv10017910m.g, Carubv10026030m.g, Carubv10007060m.g, Carubv10023407m.g, Carubv10021390m.g, Carubv10026556m.g, Carubv10000268m.g, Carubv10021906m.g, Carubv10003312m.g, Carubv10008068m.g, Carubv10003262m.g, Carubv10016213m.g, Carubv10020873m.g, Carubv10001860m.g,
Carubv10000363m.g, Carubv10028020m.g, Carubv10006101m.g, Carubv10008249m.g, Carubv10023538m.g, Carubv10011875m.g, Carubv10008972m.g, Carubv10014398m.g, Carubv10014478m.g, Carubv10009011m.g, Carubv10022864m.g, Carubv10013656m.g, Carubv10009350m.g, Carubv10005859m.g, Carubv10011169m.g, Carubv10017671m.g, Carubv10005004m.g, Carubv10004085m.g, Carubv10005582m.g, Carubv10013665m.g, Carubv10000247m.g, Carubv10024234m.g, Carubv10021946m.g, Carubv10001641m.g, Carubv10014021m.g,
Carubv10018383m.g, Carubv10013604m.g, Carubv10019218m.g, Carubv10028557m.g, Carubv10017859m.g, Carubv10022187m.g, Carubv10018646m.g, Carubv10011561m.g, Carubv10028258m.g, Carubv10018453m.g, Carubv10011651m.g, Carubv10002474m.g, Carubv10008818m.g, Carubv10000994m.g, Carubv10008428m.g, Carubv10020631m.g, Carubv10006239m.g, Carubv10017028m.g, Carubv10014647m.g, Carubv10009512m.g, Carubv10004704m.g, Carubv10008802m.g, Carubv10026086m.g, Carubv10016010m.g, Carubv10002891m.g,
Carubv10021436m.g, Carubv10007252m.g, Carubv10019470m.g, Carubv10026142m.g, Carubv10002198m.g, Carubv10001923m.g, Carubv10024280m.g, Carubv10026253m.g, Carubv10004046m.g, Carubv10008864m.g, Carubv10023656m.g, Carubv10020479m.g, Carubv10004000m.g, Carubv10000895m.g, Carubv10013435m.g, Carubv10015785m.g, Carubv10024137m.g, Carubv10022799m.g, Carubv10008058m.g, Carubv10026364m.g, Carubv10017894m.g, Carubv10014925m.g, Carubv10015650m.g, Carubv10014289m.g, Carubv10011188m.g,
Carubv10016589m.g, Carubv10023546m.g, Carubv10009296m.g, Carubv10003501m.g, Carubv10024374m.g, Carubv10025934m.g, Carubv10008376m.g, Carubv10024618m.g, Carubv10028208m.g, Carubv10001388m.g, Carubv10014071m.g, Carubv10014533m.g, Carubv10022928m.g, Carubv10005118m.g, Carubv10027725m.g, Carubv10023271m.g, Carubv10010612m.g, Carubv10001694m.g, Carubv10002668m.g, Carubv10002125m.g, Carubv10024928m.g, Carubv10027640m.g, Carubv10012045m.g, Carubv10003701m.g, Carubv10004322m.g,
Carubv10017640m.g, Carubv10018841m.g, Carubv10022491m.g, Carubv10020650m.g, Carubv10000979m.g, Carubv10012037m.g, Carubv10024039m.g, Carubv10002342m.g, Carubv10027626m.g, Carubv10009978m.g, Carubv10027716m.g, Carubv10008915m.g, Carubv10025310m.g, Carubv10023169m.g, Carubv10021240m.g, Carubv10003834m.g, Carubv10013857m.g, Carubv10011880m.g, Carubv10000909m.g, Carubv10001932m.g, Carubv10017121m.g, Carubv10019744m.g, Carubv10021674m.g, Carubv10024577m.g, Carubv10000453m.g,
Carubv10001621m.g, Carubv10003596m.g, Carubv10006994m.g, Carubv10008965m.g, Carubv10025574m.g, Carubv10013924m.g, Carubv10015583m.g, Carubv10013316m.g, Carubv10013848m.g, Carubv10023543m.g, Carubv10005377m.g, Carubv10001989m.g, Carubv10008464m.g, Carubv10014111m.g, Carubv10011879m.g, Carubv10000761m.g, Carubv10008356m.g, Carubv10028249m.g, Carubv10012799m.g, Carubv10012546m.g, Carubv10013040m.g, Carubv10011957m.g, Carubv10019390m.g, Carubv10018403m.g, Carubv10012796m.g,
Carubv10013232m.g, Carubv10019499m.g, Carubv10021500m.g, Carubv10026722m.g, Carubv10003127m.g, Carubv10027514m.g, Carubv10003573m.g, Carubv10000821m.g, Carubv10024897m.g, Carubv10001462m.g, Carubv10014576m.g, Carubv10028361m.g, Carubv10016318m.g, Carubv10018061m.g, Carubv10018327m.g, Carubv10008528m.g, Carubv10028664m.g, Carubv10027766m.g, Carubv10000906m.g, Carubv10026758m.g, Carubv10010232m.g, Carubv10014570m.g, Carubv10004630m.g, Carubv10004546m.g, Carubv10010263m.g,
Carubv10022591m.g, Carubv10004407m.g, Carubv10008255m.g, Carubv10013360m.g, Carubv10006975m.g, Carubv10017010m.g, Carubv10023583m.g, Carubv10000146m.g, Carubv10003396m.g, Carubv10013326m.g, Carubv10027709m.g, Carubv10017785m.g, Carubv10006752m.g, Carubv10025185m.g, Carubv10020480m.g, Carubv10010340m.g, Carubv10013910m.g, Carubv10000074m.g, Carubv10023423m.g, Carubv10018585m.g, Carubv10021870m.g, Carubv10010326m.g, Carubv10025140m.g, Carubv10018201m.g, Carubv10011862m.g,
Carubv10008123m.g, Carubv10026276m.g, Carubv10003379m.g, Carubv10011702m.g, Carubv10017390m.g, Carubv10009833m.g, Carubv10020790m.g, Carubv10019615m.g, Carubv10003032m.g, Carubv10013812m.g, Carubv10016425m.g, Carubv10022045m.g, Carubv10001893m.g, Carubv10016786m.g, Carubv10009381m.g, Carubv10011059m.g, Carubv10002450m.g, Carubv10011955m.g, Carubv10016330m.g, Carubv10022385m.g, Carubv10000523m.g, Carubv10021254m.g, Carubv10016974m.g, Carubv10001536m.g, Carubv10007037m.g,
Carubv10006674m.g, Carubv10028218m.g, Carubv10024022m.g, Carubv10010857m.g, Carubv10013517m.g, Carubv10008922m.g, Carubv10013160m.g, Carubv10009551m.g, Carubv10023488m.g, Carubv10011944m.g, Carubv10001865m.g, Carubv10016692m.g, Carubv10019654m.g, Carubv10024837m.g, Carubv10015090m.g, Carubv10005157m.g, Carubv10003084m.g, Carubv10026474m.g, Carubv10019243m.g, Carubv10009100m.g, Carubv10002706m.g, Carubv10020713m.g, Carubv10024346m.g, Carubv10012030m.g, Carubv10001974m.g,
Carubv10003671m.g, Carubv10011721m.g, Carubv10004581m.g, Carubv10014851m.g, Carubv10005003m.g, Carubv10004443m.g, Carubv10023526m.g, Carubv10025994m.g, Carubv10026698m.g, Carubv10005973m.g, Carubv10018379m.g, Carubv10027834m.g, Carubv10002133m.g, Carubv10023589m.g, Carubv10020214m.g, Carubv10012910m.g, Carubv10015157m.g, Carubv10007747m.g, Carubv10020877m.g, Carubv10025724m.g, Carubv10015811m.g, Carubv10009374m.g, Carubv10022443m.g, Carubv10011673m.g, Carubv10022267m.g,
Carubv10013693m.g, Carubv10003016m.g, Carubv10001220m.g, Carubv10022081m.g, Carubv10020278m.g, Carubv10009124m.g, Carubv10003859m.g, Carubv10001699m.g, Carubv10003640m.g, Carubv10004897m.g, Carubv10014923m.g, Carubv10013196m.g, Carubv10003119m.g, Carubv10014555m.g, Carubv10001306m.g, Carubv10018306m.g, Carubv10012028m.g, Carubv10025977m.g, Carubv10015077m.g, Carubv10003746m.g, Carubv10016044m.g, Carubv10017608m.g, Carubv10005766m.g, Carubv10015554m.g, Carubv10025889m.g,
Carubv10021954m.g, Carubv10017824m.g, Carubv10013163m.g, Carubv10002395m.g, Carubv10002739m.g, Carubv10000874m.g, Carubv10014471m.g, Carubv10020182m.g, Carubv10016482m.g, Carubv10022599m.g, Carubv10008106m.g, Carubv10027785m.g, Carubv10008150m.g, Carubv10024994m.g, Carubv10028612m.g, Carubv10007599m.g, Carubv10013622m.g, Carubv10026628m.g, Carubv10023703m.g, Carubv10020736m.g, Carubv10022787m.g, Carubv10014898m.g, Carubv10003004m.g, Carubv10010613m.g, Carubv10000597m.g,
Carubv10006376m.g, Carubv10000309m.g, Carubv10022255m.g, Carubv10009230m.g, Carubv10012222m.g, Carubv10023713m.g, Carubv10006675m.g, Carubv10018707m.g, Carubv10001243m.g, Carubv10012006m.g, Carubv10026574m.g, Carubv10010376m.g, Carubv10005555m.g, Carubv10013518m.g, Carubv10022186m.g, Carubv10007620m.g, Carubv10003072m.g, Carubv10005020m.g, Carubv10010262m.g, Carubv10018724m.g, Carubv10026303m.g, Carubv10018947m.g, Carubv10013480m.g, Carubv10012464m.g, Carubv10007165m.g,
Carubv10013024m.g, Carubv10011512m.g, Carubv10027471m.g, Carubv10004531m.g, Carubv10010769m.g, Carubv10000922m.g, Carubv10007397m.g, Carubv10024369m.g, Carubv10008224m.g, Carubv10018253m.g, Carubv10012399m.g, Carubv10010781m.g, Carubv10015398m.g, Carubv10023876m.g, Carubv10004823m.g, Carubv10027400m.g, Carubv10027756m.g, Carubv10020699m.g, Carubv10017372m.g, Carubv10023265m.g, Carubv10017141m.g, Carubv10011521m.g, Carubv10015698m.g, Carubv10019558m.g, Carubv10026410m.g,
Carubv10002026m.g, Carubv10025416m.g, Carubv10017113m.g, Carubv10016056m.g, Carubv10004662m.g, Carubv10013070m.g, Carubv10028034m.g, Carubv10001754m.g, Carubv10021929m.g, Carubv10010534m.g, Carubv10009088m.g, Carubv10009310m.g, Carubv10014225m.g, Carubv10027801m.g, Carubv10010122m.g, Carubv10003013m.g, Carubv10009730m.g, Carubv10014074m.g, Carubv10026598m.g, Carubv10016955m.g, Carubv10026705m.g, Carubv10025441m.g, Carubv10022135m.g, Carubv10000273m.g, Carubv10019424m.g,
Carubv10026027m.g, Carubv10005060m.g, Carubv10002348m.g, Carubv10015853m.g, Carubv10022901m.g, Carubv10014850m.g, Carubv10013037m.g, Carubv10019720m.g, Carubv10019087m.g, Carubv10005828m.g, Carubv10008675m.g, Carubv10001798m.g, Carubv10020591m.g, Carubv10016116m.g, Carubv10022783m.g, Carubv10010408m.g, Carubv10027249m.g, Carubv10011039m.g, Carubv10022275m.g, Carubv10002365m.g, Carubv10023927m.g, Carubv10016442m.g, Carubv10006048m.g, Carubv10014412m.g, Carubv10021767m.g,
Carubv10008784m.g, Carubv10003165m.g, Carubv10005329m.g, Carubv10015528m.g, Carubv10004613m.g, Carubv10010504m.g, Carubv10003603m.g, Carubv10000200m.g, Carubv10002815m.g, Carubv10021095m.g, Carubv10008692m.g, Carubv10009001m.g, Carubv10001936m.g, Carubv10003392m.g, Carubv10013838m.g, Carubv10011262m.g, Carubv10027876m.g, Carubv10026416m.g, Carubv10006671m.g, Carubv10004080m.g, Carubv10019178m.g, Carubv10028088m.g, Carubv10011566m.g, Carubv10000059m.g, Carubv10023655m.g,
Carubv10004450m.g, Carubv10026496m.g, Carubv10009142m.g, Carubv10016018m.g, Carubv10000834m.g, Carubv10026585m.g, Carubv10025911m.g, Carubv10007716m.g, Carubv10020752m.g, Carubv10003977m.g, Carubv10023937m.g, Carubv10006026m.g, Carubv10018257m.g, Carubv10019265m.g, Carubv10009788m.g, Carubv10001461m.g, Carubv10011485m.g, Carubv10026617m.g, Carubv10013763m.g, Carubv10011040m.g, Carubv10002610m.g, Carubv10004835m.g, Carubv10024038m.g, Carubv10000778m.g, Carubv10027794m.g,
Carubv10026634m.g, Carubv10025860m.g
